Organism: Salvia bowleyana
Source: MapMan bin assignment (PLAZA 5.0)

Genes assigned to this bin (1):
- SalBow8G0761

MapMan bin: Cell wall organisation > pectin > rhamnogalacturonan II > biosynthesis > 2-keto-3-deoxymanno-octulosonic acid (KDO) biosynthesis > CMP-KDO synthetase
Identifier: 21.3.3.1.2.3
Parent bin: Cell wall organisation > pectin > rhamnogalacturonan II > biosynthesis > 2-keto-3-deoxymanno-octulosonic acid (KDO) biosynthesis
